# Ribosome biogenesis in eukaryotes - Merops nubicus (carmine bee-eater)
KEGG pathway mnb03008
Organism: Merops nubicus (carmine bee-eater) (Eukaryotes > Animals > Birds > other Telluraves)
Genes are placed on KEGG's reference pathway by orthology. The organism may not use every step.
Class: Genetic Information Processing > Translation

Genes
- CSNK2A2 (103768261): casein kinase II subunit alpha' [K03097; EC 2.7.11.1]
- 103771146: casein kinase II subunit alpha [K03097; EC 2.7.11.1]
- NOL6 (103768716): nucleolar protein 6 [K14544]
- RRP7A (103773309): ribosomal RNA-processing protein 7 homolog A [K14545]
- WDR43 (103776120): LOW QUALITY PROTEIN: WD repeat-containing protein 43 [K14546]
- UTP4 (103777431): LOW QUALITY PROTEIN: cirhin [K14548]
- UTP15 (103769097): U3 small nucleolar RNA-associated protein 15 homolog [K14549]
- 103779012: HEAT repeat-containing protein 1-like [K14550]
- WDR75 (103772027): WD repeat-containing protein 75 [K14552]
- UTP18 (103775634): U3 small nucleolar RNA-associated protein 18 homolog [K14553]
- WDR36 (103769236): WD repeat-containing protein 36 [K14554]
- TBL3 (103775572): transducin beta-like protein 3 [K14555]
- WDR3 (103777123): WD repeat-containing protein 3 [K14556]
- UTP6 (103775631): U3 small nucleolar RNA-associated protein 6 homolog [K14557]
- 103776861: periodic tryptophan protein 2 homolog [K14558]
- MPHOSPH10 (103768143): U3 small nucleolar ribonucleoprotein protein MPP10 [K14559]
- TCOF1 (103774083): treacle protein [K14562]
- NOP58 (103781611): nucleolar protein 58 [K14565]
- SNU13 (103777571): NHP2-like protein 1 [K12845]
- DKC1 (103778788): H/ACA ribonucleoprotein complex subunit 4 [K11131; EC 5.4.99.-]
- NHP2 (103771148): H/ACA ribonucleoprotein complex subunit 2 [K11129]
- GAR1 (103769856): H/ACA ribonucleoprotein complex subunit 1 [K11128]
- FCF1 (103770004): rRNA-processing protein FCF1 homolog [K14566]
- DROSHA (103774676): ribonuclease 3 [K03685; EC 3.1.26.3]
- EMG1 (103781924): ribosomal RNA small subunit methyltransferase NEP1 [K14568; EC 2.1.1.260]
- BMS1 (103776660): ribosome biogenesis protein BMS1 homolog [K14569]
- NAT10 (103770390): N-acetyltransferase 10 [K14521; EC 2.3.1.-]
- RCL1 (103776117): RNA 3'-terminal phosphate cyclase-like protein [K11108]
- POP1 (103779604): LOW QUALITY PROTEIN: ribonucleases P/MRP protein subunit POP1 [K01164; EC 3.1.26.5]
- RPP38 (103771668): ribonuclease P protein subunit p38 [K14523; EC 3.1.26.5]
- POP4 (103775364): ribonuclease P protein subunit p29 [K03538; EC 3.1.26.5]
- 103777392: ribonuclease P protein subunit p25-like protein [K14525; EC 3.1.26.5]
- 103769756: LOW QUALITY PROTEIN: RNA-directed DNA polymerase from mobile element jockey-like [K14530; EC 3.1.26.5]
- RPP40 (103773793): ribonuclease P protein subunit p40 [K14530; EC 3.1.26.5]
- 103776774: LOW QUALITY PROTEIN: RNA-directed DNA polymerase from mobile element jockey-like [K14530; EC 3.1.26.5]
- REXO5 (103778589): putative RNA exonuclease NEF-sp [K14570; EC 3.1.-.-]
- REXO1 (103782348): RNA exonuclease 1 homolog [K14570; EC 3.1.-.-]
- REXO2 (103771670): oligoribonuclease, mitochondrial [K13288; EC 3.1.-.-]
- XRN1 (103775044): 5'-3' exoribonuclease 1 [K12618; EC 3.1.13.-]
- XRN2 (103779159): 5'-3' exoribonuclease 2 [K12619; EC 3.1.13.-]
- GTPBP4 (103769052): nucleolar GTP-binding protein 1 [K06943]
- GNL2 (103780107): nucleolar GTP-binding protein 2 [K14537]
- GNL3 (103769930): guanine nucleotide-binding protein-like 3 [K14538]
- NVL (103780353): nuclear valosin-containing protein-like [K14571]
- MDN1 (103770580): midasin [K14572]
- RAN (103776854): GTP-binding nuclear protein Ran [K07936]
- XPO1 (103782617): exportin-1 [K14290]
- NMD3 (103773853): 60S ribosomal export protein NMD3 [K07562]
- 103775567: NTF2-related export protein 2 [K14285]
- EIF6 (103770105): eukaryotic translation initiation factor 6 [K03264]
- SBDS (103778269): ribosome maturation protein SBDS [K14574]
- EFL1 (103770026): LOW QUALITY PROTEIN: elongation factor Tu GTP-binding domain-containing protein 1 [K14536; EC 3.6.5.-]
- LSG1 (103781841): large subunit GTPase 1 homolog [K14539; EC 3.6.1.-]
- AFG2A (103768978): spermatogenesis-associated protein 5 [K14575]
- AK6 (103768836): adenylate kinase isoenzyme 6 [K18532; EC 2.7.4.3]
- RIOK1 (103781216): serine/threonine-protein kinase RIO1 [K07178; EC 2.7.11.1]
- RIOK2 (103782493): serine/threonine-protein kinase RIO2 [K07179; EC 2.7.11.1]
